Pyrimidine metabolism - Paucilactobacillus nenjiangensis
KEGG pathway lnn00240
Organism: Paucilactobacillus nenjiangensis (Prokaryotes > Bacteria > Bacilli > Paucilactobacillus)
Derived from the reference map by orthology, which does not show that the pathway is active here.
Class: Metabolism > Nucleotide metabolism

Pyrimidine deoxyribonucleotide biosynthesis, UDP => dTTP (module M00938, complete in this genome):
1. UDP => dUDP. dUDP + Thioredoxin disulfide + H2O <=> Thioredoxin + UDP (R02018, EC 1.17.4.1). Catalysed by ribonucleoside-diphosphate reductase alpha chain: nrdE (F0161_09240), nrdE (F0161_10405); ribonucleoside-diphosphate reductase beta chain: nrdF (F0161_09245), nrdF (F0161_10395), F0161_10400.
2. dUDP <=> dUTP. ATP + dUDP <=> ADP + dUTP (R02331, EC 2.7.4.6). Catalysed by nucleoside-diphosphate kinase: F0161_10035.
3. dUTP => dUMP. dUTP + H2O <=> dUMP + Diphosphate (R02100, EC 3.6.1.23). Catalysed by dUTP diphosphatase: F0161_09370.
4. dUMP => dTMP. dUMP + 5,10-Methylenetetrahydrofolate <=> Dihydrofolate + dTMP (R02101, EC 2.1.1.45). Catalysed by thymidylate synthase: F0161_05940.
5. dTMP => dTDP. ATP + dTMP <=> ADP + dTDP (R02094, EC 2.7.4.9). Catalysed by dTMP kinase: F0161_09195.
6. dTDP <=> dTTP. ATP + dTDP <=> ADP + dTTP (R02093, EC 2.7.4.6). Catalysed by nucleoside-diphosphate kinase: F0161_10035.

Pyrimidine ribonucleotide biosynthesis, UMP => UDP/UTP,CDP/CTP (module M00052, complete in this genome):
1. UMP <=> UDP. ATP + UMP <=> ADP + UDP (R00158, EC 2.7.4.22). Catalysed by uridylate kinase: F0161_07075.
2. UDP <=> UTP. ATP + UDP <=> ADP + UTP (R00156, EC 2.7.4.6). Catalysed by nucleoside-diphosphate kinase: F0161_10035.
3. UTP => CTP. ATP + UTP + Ammonia <=> ADP + Orthophosphate + CTP (R00571, EC 6.3.4.2). Catalysed by CTP synthase: F0161_09770. Alternatively: ATP + UTP + L-Glutamine + H2O <=> ADP + Orthophosphate + CTP + L-Glutamate (R00573, EC 6.3.4.2). Catalysed by CTP synthase: F0161_09770.
4. CTP <=> CDP. ATP + CDP <=> ADP + CTP (R00570, EC 2.7.4.6). Catalysed by nucleoside-diphosphate kinase: F0161_10035.

Deoxyribonucleotide biosynthesis, ADP/GDP/CDP/UDP => dATP/dGTP/dCTP/dUTP (module M00053, complete in this genome):
1. ADP => dADP. dADP + Thioredoxin disulfide + H2O <=> Thioredoxin + ADP (R02017, EC 1.17.4.1). Catalysed by ribonucleoside-diphosphate reductase alpha chain: nrdE; ribonucleoside-diphosphate reductase beta chain: nrdF, F0161_10400.
2. dADP => dATP. ATP + dADP <=> ADP + dATP (R01137, EC 2.7.4.6). Catalysed by nucleoside-diphosphate kinase: F0161_10035.
3. New starting compound: GDP => dGDP. dGDP + Thioredoxin disulfide + H2O <=> GDP + Thioredoxin (R02019, EC 1.17.4.1). Catalysed by ribonucleoside-diphosphate reductase alpha chain: nrdE; ribonucleoside-diphosphate reductase beta chain: nrdF, F0161_10400.
4. dGDP => dGTP. ATP + dGDP <=> ADP + dGTP (R01857, EC 2.7.4.6). Catalysed by nucleoside-diphosphate kinase: F0161_10035.
5. New starting compound: CDP => dCDP. dCDP + Thioredoxin disulfide + H2O <=> Thioredoxin + CDP (R02024, EC 1.17.4.1). Catalysed by ribonucleoside-diphosphate reductase alpha chain: nrdE; ribonucleoside-diphosphate reductase beta chain: nrdF, F0161_10400.
6. dCDP <=> dCTP. ATP + dCDP <=> ADP + dCTP (R02326, EC 2.7.4.6). Catalysed by nucleoside-diphosphate kinase: F0161_10035.
7. New starting compound: UDP => dUDP. Reaction R02018 (nrdE, nrdF, F0161_10400), as in step 1 of module M00938.
8. dUDP <=> dUTP. Reaction R02331 (F0161_10035), as in step 2 of module M00938.

De novo pyrimidine biosynthesis, glutamine (+ PRPP) => UMP (module M00051, partly present):
1. L-Glutamine => Carbamoyl phosphate. 2 ATP + L-Glutamine + HCO3- + H2O <=> 2 ADP + Orthophosphate + L-Glutamate + Carbamoyl phosphate (R00575, EC 6.3.5.5). Catalysed by carbamoyl-phosphate synthase large subunit: F0161_05745, carB (F0161_09995), carB (F0161_10435); carbamoyl-phosphate synthase small subunit: F0161_05740, F0161_09990, carA (F0161_10440).
2. Carbamoyl phosphate => N-Carbamoyl-L-aspartate. Carbamoyl phosphate + L-Aspartate <=> Orthophosphate + N-Carbamoyl-L-aspartate (R01397, EC 2.1.3.2). Catalysed by aspartate carbamoyltransferase catalytic subunit: F0161_10465.
3. N-Carbamoyl-L-aspartate <=> (S)-Dihydroorotate. (S)-Dihydroorotate + H2O <=> N-Carbamoyl-L-aspartate (R01993, EC 3.5.2.3). Catalysed by dihydroorotase: F0161_10445, F0161_10460.
4. (S)-Dihydroorotate <=> Orotate. (S)-Dihydroorotate + NAD+ <=> Orotate + H+ + NADH (R01869, EC 1.3.1.14). Catalysed by dihydroorotate dehydrogenase (NAD+) catalytic subunit: F0161_10430.
5. Orotate + 5-Phospho-alpha-D-ribose 1-diphosphate <=> Orotidine 5'-phosphate. Orotidine 5'-phosphate + Diphosphate <=> Orotate + 5-Phospho-alpha-D-ribose 1-diphosphate (R01870, EC 2.4.2.10). Catalysed by orotate phosphoribosyltransferase: F0161_10420.
6. Orotidine 5'-phosphate => UMP. Orotidine 5'-phosphate <=> UMP + CO2 (R00965, EC 4.1.1.23). Catalysed by orotidine-5'-phosphate decarboxylase: pyrF (F0161_10425).

Further reactions:
- Uracil <=> 5,6-Dihydrouracil. 5,6-Dihydrouracil + NAD+ <=> Uracil + NADH + H+ (R00977, EC 1.3.1.1). Catalysed by dihydropyrimidine dehydrogenase (NAD+) subunit PreT: F0161_03895; dihydropyrimidine dehydrogenase (NAD+) subunit PreA: preA (F0161_03900).
- Thymine <=> (R)-5,6-Dihydrothymine. (R)-5,6-Dihydrothymine + NAD+ <=> Thymine + NADH + H+ (R11026, EC 1.3.1.1). Catalysed by dihydropyrimidine dehydrogenase (NAD+) subunit PreT: F0161_03895; dihydropyrimidine dehydrogenase (NAD+) subunit PreA: preA.
- Uracil => UMP. UMP + Diphosphate <=> Uracil + 5-Phospho-alpha-D-ribose 1-diphosphate (R00966, EC 2.4.2.9). Catalysed by uracil phosphoribosyltransferase: F0161_08535; pyrimidine operon attenuation protein / uracil phosphoribosyltransferase: pyrR (F0161_10470).
- Uridine => UMP. ATP + Uridine <=> ADP + UMP (R00964, EC 2.7.1.48). Catalysed by uridine kinase: F0161_05235.
- Uridine => UMP. UTP + Uridine <=> UDP + UMP (R00967). Catalysed by uridine kinase: F0161_05235.
- Uridine => UMP. GTP + Uridine <=> GDP + UMP (R00968, EC 2.7.1.48). Catalysed by uridine kinase: F0161_05235.
- Uridine => UMP. ITP + Uridine <=> IDP + UMP (R00970). Catalysed by uridine kinase: F0161_05235.
- Uridine <=> Uracil. Uridine + Orthophosphate <=> Uracil + alpha-D-Ribose 1-phosphate (R01876, EC 2.4.2.2). Catalysed by pyrimidine-nucleoside phosphorylase: F0161_10000.
- Uridine => UMP. dGTP + Uridine <=> dGDP + UMP (R01880). Catalysed by uridine kinase: F0161_05235.
- Uridine => UMP. dTTP + Uridine <=> dTDP + UMP (R02097). Catalysed by uridine kinase: F0161_05235.
- Uridine => UMP. dCTP + Uridine <=> dCDP + UMP (R02327). Catalysed by uridine kinase: F0161_05235.
- Uridine => UMP. dUTP + Uridine <=> dUDP + UMP (R02332). Catalysed by uridine kinase: F0161_05235.
- dUMP => dUDP. ATP + dUMP <=> ADP + dUDP (R02098, EC 2.7.4.9). Catalysed by dTMP kinase: F0161_09195.
- Deoxyuridine => dUMP. ATP + Deoxyuridine <=> ADP + dUMP (R02099, EC 2.7.1.21). Catalysed by thymidine kinase: F0161_08560.
- Deoxyuridine <=> Uracil. Deoxyuridine + Orthophosphate <=> Uracil + 2-Deoxy-D-ribose 1-phosphate (R02484, EC 2.4.2.2). Catalysed by pyrimidine-nucleoside phosphorylase: F0161_10000.
- Thymidine => dTMP. ATP + Thymidine <=> ADP + dTMP (R01567, EC 2.7.1.21). Catalysed by thymidine kinase: F0161_08560.
- Thymidine <=> Thymine + 2-Deoxy-D-ribose 1-phosphate. Thymidine + Orthophosphate <=> Thymine + 2-Deoxy-D-ribose 1-phosphate (R01570, EC 2.4.2.2). Catalysed by pyrimidine-nucleoside phosphorylase: F0161_10000.
- UTP => dUTP. UTP + Formate <=> dUTP + CO2 + H2O (R11635, EC 1.1.98.6). Catalysed by ribonucleoside-triphosphate reductase (formate): nrdD (F0161_04390).
- Cytosine => Uracil. Cytosine + H2O <=> Uracil + Ammonia (R00974, EC 3.5.4.1). Catalysed by cytosine/creatinine deaminase: codA (F0161_01445).
- Cytosine <=> Cytidine. Cytidine + Orthophosphate <=> Cytosine + alpha-D-Ribose 1-phosphate (R02296, EC 2.4.2.2). Catalysed by pyrimidine-nucleoside phosphorylase: F0161_10000.
- Cytidine => CMP. ATP + Cytidine <=> ADP + CMP (R00513, EC 2.7.1.48). Catalysed by uridine kinase: F0161_05235.
- Cytidine => CMP. UTP + Cytidine <=> UDP + CMP (R00516). Catalysed by uridine kinase: F0161_05235.
- CMP <=> CDP. ATP + CMP <=> ADP + CDP (R00512, EC 2.7.4.25). Catalysed by CMP/dCMP kinase: F0161_05985.
- dCMP => dUMP. dCMP + H2O <=> dUMP + Ammonia (R01663, EC 3.5.4.12). Catalysed by dCMP deaminase: F0161_07460.
- dCMP <=> dCDP. ATP + dCMP <=> ADP + dCDP (R01665, EC 2.7.4.25). Catalysed by CMP/dCMP kinase: F0161_05985.
- 2'-Deoxy-5-hydroxymethylcytidine-5'-diphosphate => 2'-Deoxy-5-hydroxymethylcytidine-5'-triphosphate. 2'-Deoxy-5-hydroxymethylcytidine-5'-diphosphate + ATP <=> 2'-Deoxy-5-hydroxymethylcytidine-5'-triphosphate + ADP (R00139, EC 2.7.4.6). Catalysed by nucleoside-diphosphate kinase: F0161_10035.
- Cytidine => CMP. GTP + Cytidine <=> GDP + CMP (R00517, EC 2.7.1.48). Catalysed by uridine kinase: F0161_05235.
- Cytidine => CMP. dATP + Cytidine <=> dADP + CMP (R01548). Catalysed by uridine kinase: F0161_05235.
- Cytidine => CMP. dGTP + Cytidine <=> dGDP + CMP (R02091). Catalysed by uridine kinase: F0161_05235.
- Cytidine => CMP. dCTP + Cytidine <=> dCDP + CMP (R02371). Catalysed by uridine kinase: F0161_05235.
- Cytidine => CMP. dUTP + Cytidine <=> dUDP + CMP (R02372). Catalysed by uridine kinase: F0161_05235.
- CTP => dCTP. CTP + Formate <=> dCTP + CO2 + H2O (R11636, EC 1.1.98.6). Catalysed by ribonucleoside-triphosphate reductase (formate): nrdD.
- P1,P4-Bis(5'-uridyl) tetraphosphate => UTP. P1,P4-Bis(5'-uridyl) tetraphosphate + H2O <=> UTP + UMP (R00969, EC 3.6.1.17). Catalysed by bis(5'-nucleosidyl)-tetraphosphatase: F0161_02825.
- 5-Methylcytosine => Thymine. 5-Methylcytosine + H2O <=> Thymine + Ammonia (R01411, EC 3.5.4.1). Catalysed by cytosine/creatinine deaminase: codA.

Modules complete in this genome:
- Pyrimidine ribonucleotide biosynthesis, UMP => UDP/UTP,CDP/CTP (M00052)
- Deoxyribonucleotide biosynthesis, ADP/GDP/CDP/UDP => dATP/dGTP/dCTP/dUTP (M00053)
- Pyrimidine deoxyribonucleotide biosynthesis, UDP => dTTP (M00938)
